# Cysteine and methionine metabolism - Salpingoeca rosetta
KEGG pathway sre00270
Organism: Salpingoeca rosetta (Eukaryotes > Protists > other Opisthokonta > Choanoflagellates)
The steps and any description are KEGG's general ones. This genome's genes are matched to them by orthology.
Class: Metabolism > Amino acid metabolism

Cysteine and methionine are sulfur-containing amino acids. Cysteine is synthesized from serine through different pathways in different organism groups. In bacteria and plants, cysteine is converted from serine (via acetylserine) by transfer of hydrogen sulfide. In animals, methionine-derived homocysteine is used as sulfur source and its condensation product with serine (cystathionine) is converted to cysteine. Cysteine is metabolized to pyruvate in multiple routes. Methionine is an essential amino acid, which animals cannot synthesize. In bacteria and plants, methionine is synthesized from aspartate. S-Adenosylmethionine (SAM), synthesized from methionine and ATP, is a methyl group donor in many important transfer reactions including DNA methylation for regulation of gene expression. SAM may also be used to regenerate methionine in the methionine salvage pathway.

Cysteine biosynthesis, homocysteine + serine => cysteine (module M00338, complete in this genome):
Step 1: L-Serine + L-Homocysteine => L-Cystathionine. L-Serine + L-Homocysteine <=> L-Cystathionine + H2O (R01290, EC 4.2.1.22). Catalysed by cystathionine beta-synthase: PTSG_07356, PTSG_07374.
Step 2: L-Cystathionine <=> L-Cysteine. L-Cystathionine + H2O <=> L-Cysteine + Ammonia + 2-Oxobutanoate (R01001, EC 4.4.1.1). Catalysed by cystathionine gamma-lyase: PTSG_08968.

Methionine salvage pathway (module M00034, partly present):
Step 1: L-Methionine => S-Adenosyl-L-methionine. Orthophosphate + Diphosphate + S-Adenosyl-L-methionine <=> ATP + L-Methionine + H2O (R00177, EC 2.5.1.6). Catalysed by S-adenosylmethionine synthetase: PTSG_09638.
Step 2: S-Adenosyl-L-methionine => S-Adenosylmethioninamine. S-Adenosyl-L-methionine + H+ <=> S-Adenosylmethioninamine + CO2 (R00178, EC 4.1.1.50). Catalysed by S-adenosylmethionine decarboxylase: PTSG_07316.
Step 3: S-Adenosylmethioninamine => 5'-Methylthioadenosine. S-Adenosylmethioninamine + Putrescine <=> 5'-Methylthioadenosine + Spermidine (R01920, EC 2.5.1.16). Catalysed by spermidine synthase: PTSG_05154.
Step 4: 5'-Methylthioadenosine => 5-Methylthio-D-ribose. Reaction R01401. No gene is listed for this step.
Step 5: 5-Methylthio-D-ribose => S-Methyl-5-thio-D-ribose 1-phosphate. Reaction R04143. No gene is listed for this step.
Step 6: S-Methyl-5-thio-D-ribose 1-phosphate <=> S-Methyl-5-thio-D-ribulose 1-phosphate (R04420, EC 5.3.1.23). Catalysed by methylthioribose-1-phosphate isomerase: PTSG_12403.
Step 7: S-Methyl-5-thio-D-ribulose 1-phosphate => 2,3-Diketo-5-methylthiopentyl-1-phosphate. S-Methyl-5-thio-D-ribulose 1-phosphate <=> 2,3-Diketo-5-methylthiopentyl-1-phosphate + H2O (R07392, EC 4.2.1.109). Catalysed by methylthioribulose-1-phosphate dehydratase: PTSG_10990.
Step 8: 2,3-Diketo-5-methylthiopentyl-1-phosphate => 2-Hydroxy-3-keto-5-methylthiopentenyl-1-phosphate. Reaction R07393. No gene is listed for this step.
Step 9: 2-Hydroxy-3-keto-5-methylthiopentenyl-1-phosphate => 1,2-Dihydroxy-5-(methylthio)pent-1-en-3-one. Reaction R07394. No gene is listed for this step.
- Alternative to steps 8-9: 2,3-Diketo-5-methylthiopentyl-1-phosphate => 1,2-Dihydroxy-5-(methylthio)pent-1-en-3-one. 2,3-Diketo-5-methylthiopentyl-1-phosphate + H2O <=> 1,2-Dihydroxy-5-(methylthio)pent-1-en-3-one + Orthophosphate (R07395, EC 3.1.3.77). Catalysed by enolase-phosphatase E1: PTSG_07335.
Step 10: 1,2-Dihydroxy-5-(methylthio)pent-1-en-3-one => 4-Methylthio-2-oxobutanoic acid. 1,2-Dihydroxy-5-(methylthio)pent-1-en-3-one + Oxygen <=> 4-Methylthio-2-oxobutanoic acid + Formate (R07364, EC 1.13.11.54). Catalysed by 1,2-dihydroxy-3-keto-5-methylthiopentene dioxygenase: PTSG_07558.
Step 11: 4-Methylthio-2-oxobutanoic acid => L-Methionine. 4-Methylthio-2-oxobutanoic acid + L-Glutamate <=> L-Methionine + 2-Oxoglutarate (R07396, EC 2.6.1.5). Catalysed by tyrosine aminotransferase: PTSG_02435.

Methionine biosynthesis, aspartate => homoserine => methionine (module M00017, partly present):
Step 1: L-Aspartate => 4-Phospho-L-aspartate. ATP + L-Aspartate <=> ADP + 4-Phospho-L-aspartate (R00480, EC 2.7.2.4). Catalysed by aspartate kinase: PTSG_00824.
Step 2: 4-Phospho-L-aspartate => L-Aspartate 4-semialdehyde. L-Aspartate 4-semialdehyde + Orthophosphate + NADP+ <=> 4-Phospho-L-aspartate + NADPH + H+ (R02291, EC 1.2.1.11). Catalysed by aspartate-semialdehyde dehydrogenase: PTSG_00591.
Step 3: L-Aspartate 4-semialdehyde <=> L-Homoserine. L-Homoserine + NAD+ <=> L-Aspartate 4-semialdehyde + NADH + H+ (R01773, EC 1.1.1.3). Catalysed by homoserine dehydrogenase: PTSG_12521. Alternatively: L-Homoserine + NADP+ <=> L-Aspartate 4-semialdehyde + NADPH + H+ (R01775, EC 1.1.1.3). Catalysed by homoserine dehydrogenase: PTSG_12521.
Step 4: L-Homoserine <=> O-Succinyl-L-homoserine. Reaction R01777. No gene is listed for this step.
Step 5: O-Succinyl-L-homoserine => L-Cystathionine. Reaction R03260. No gene is listed for this step.
Step 6: From the product of step 3: L-Homoserine => O-Phospho-L-homoserine. Reaction R01771. No gene is listed for this step.
Step 7: O-Phospho-L-homoserine => L-Cystathionine. Reaction R13363. No gene is listed for this step.
Step 8: L-Cystathionine => L-Homocysteine. L-Cystathionine + H2O <=> L-Homocysteine + Ammonia + Pyruvate (R01286, EC 4.4.1.13). Catalysed by kynurenine---oxoglutarate transaminase / cysteine-S-conjugate beta-lyase / glutamine---phenylpyruvate transaminase: PTSG_07452.
Step 9: L-Homocysteine => L-Methionine. 5-Methyltetrahydrofolate + L-Homocysteine <=> Tetrahydrofolate + L-Methionine (R00946, EC 2.1.1.13). Catalysed by 5-methyltetrahydrofolate--homocysteine methyltransferase: PTSG_01727.

Further reactions:
- S-Adenosyl-L-homocysteine => L-Homocysteine. S-Adenosyl-L-homocysteine + H2O <=> Adenosine + L-Homocysteine (R00192, EC 3.13.2.1). Catalysed by adenosylhomocysteinase: PTSG_01184.
- S-Adenosyl-L-methionine => 1-Aminocyclopropane-1-carboxylate. S-Adenosyl-L-methionine <=> 1-Aminocyclopropane-1-carboxylate + 5'-Methylthioadenosine (R00179, EC 4.4.1.14). Catalysed by 1-aminocyclopropane-1-carboxylate synthase 1/2/6: PTSG_04007.
- O-Acetyl-L-serine + Hydrogen sulfide => L-Cysteine. O-Acetyl-L-serine + Hydrogen sulfide <=> L-Cysteine + Acetate (R00897, EC 2.5.1.47). Catalysed by cysteine synthase: PTSG_00752, PTSG_04093, PTSG_06179, PTSG_12407.
- L-Methionine => 4-Methylthio-2-oxobutanoic acid. L-Methionine + Indolepyruvate <=> 4-Methylthio-2-oxobutanoic acid + L-Tryptophan (R12055, EC 2.6.1.-). Catalysed by aromatic aminotransferase: PTSG_04446, PTSG_04447.
- S-Adenosylmethioninamine => 5'-Methylthioadenosine. S-Adenosylmethioninamine + Spermidine <=> 5'-Methylthioadenosine + Spermine (R02869, EC 2.5.1.22). Catalysed by spermine synthase: PTSG_11290.
- 1,2-Dihydroxy-5-(methylthio)pent-1-en-3-one => 3-(Methylthio)propanoate. 1,2-Dihydroxy-5-(methylthio)pent-1-en-3-one + Oxygen <=> 3-(Methylthio)propanoate + Formate + CO (R07363, EC 1.13.11.53). Catalysed by 1,2-dihydroxy-3-keto-5-methylthiopentene dioxygenase: PTSG_07558.
- L-Homocysteine => L-Methionine. S-Methyl-L-methionine + L-Homocysteine <=> 2 L-Methionine (R11063, EC 2.1.1.10). Catalysed by homocysteine S-methyltransferase: PTSG_08668.
- 2-Oxobutanoate <=> (S)-2-Aminobutanoate. (S)-2-Aminobutanoate + 2-Oxoglutarate <=> 2-Oxobutanoate + L-Glutamate (R10991, EC 2.6.1.42). Catalysed by branched-chain amino acid aminotransferase: PTSG_11591.
- (S)-2-Aminobutanoate => gamma-L-Glutamyl-L-2-aminobutyrate. ATP + L-Glutamate + (S)-2-Aminobutanoate <=> ADP + Orthophosphate + gamma-L-Glutamyl-L-2-aminobutyrate (R10993, EC 6.3.2.2). Catalysed by glutamate---cysteine ligase regulatory subunit: PTSG_08265.
- gamma-L-Glutamyl-L-2-aminobutyrate => Ophthalmate. ATP + gamma-L-Glutamyl-L-2-aminobutyrate + Glycine <=> ADP + Orthophosphate + Ophthalmate (R10994, EC 6.3.2.3). Catalysed by glutathione synthase: PTSG_00178.
- L-Cysteine <=> Pyruvate. L-Cysteine + H2O <=> Hydrogen sulfide + Pyruvate + Ammonia (R00782, EC 4.4.1.1, 4.4.1.13, 4.4.1.28). Catalysed by kynurenine---oxoglutarate transaminase / cysteine-S-conjugate beta-lyase / glutamine---phenylpyruvate transaminase: PTSG_07452; cystathionine gamma-lyase: PTSG_08968; L-cysteine desulfhydrase: PTSG_02780.
- L-Cysteine => 3-Sulfino-L-alanine. L-Cysteine + Oxygen <=> 3-Sulfino-L-alanine (R00893, EC 1.13.11.20). Catalysed by cysteine dioxygenase: PTSG_11984.
- 3-Sulfino-L-alanine => 3-Sulfinylpyruvate. 3-Sulfino-L-alanine + 2-Oxoglutarate <=> 3-Sulfinylpyruvate + L-Glutamate (R02619, EC 2.6.1.1). Catalysed by aspartate aminotransferase, cytoplasmic: PTSG_09570; aspartate aminotransferase, mitochondrial: PTSG_07009.
- Mercaptopyruvate => Pyruvate. Mercaptopyruvate + Thioredoxin <=> Hydrogen sulfide + Pyruvate + Thioredoxin disulfide (R03105, EC 2.8.1.2). Catalysed by thiosulfate/3-mercaptopyruvate sulfurtransferase: PTSG_11787.
- L-Cysteine <=> Mercaptopyruvate. L-Cysteine + 2-Oxoglutarate <=> Mercaptopyruvate + Glutamate (R00896, EC 2.6.1.1). Catalysed by aspartate aminotransferase, cytoplasmic: PTSG_09570; aspartate aminotransferase, mitochondrial: PTSG_07009.
- L-Cysteate <=> 3-Sulfopyruvate. L-Cysteate + 2-Oxoglutarate <=> 3-Sulfopyruvate + L-Glutamate (R02433, EC 2.6.1.1). Catalysed by aspartate aminotransferase, cytoplasmic: PTSG_09570; aspartate aminotransferase, mitochondrial: PTSG_07009.
- L-Cystine => Thiocysteine. L-Cystine + H2O <=> Pyruvate + Ammonia + Thiocysteine (R02408, EC 4.4.1.1, 4.4.1.13). Catalysed by kynurenine---oxoglutarate transaminase / cysteine-S-conjugate beta-lyase / glutamine---phenylpyruvate transaminase: PTSG_07452; cystathionine gamma-lyase: PTSG_08968.
- O-Phospho-L-serine <=> 3-Phosphonooxypyruvate. O-Phospho-L-serine + 2-Oxoglutarate <=> 3-Phosphonooxypyruvate + L-Glutamate (R04173, EC 2.6.1.52). Catalysed by phosphoserine aminotransferase: PTSG_12103.
- 3-Phosphonooxypyruvate <=> 3-Phospho-D-glycerate. 3-Phospho-D-glycerate + NAD+ <=> 3-Phosphonooxypyruvate + NADH + H+ (R01513, EC 1.1.1.95). Catalysed by D-3-phosphoglycerate dehydrogenase / 2-oxoglutarate reductase: PTSG_05503.
- O-Phospho-L-serine => L-Cysteine. O-Phospho-L-serine + Hydrogen sulfide <=> L-Cysteine + Orthophosphate (R07274, EC 2.5.1.47). Catalysed by cysteine synthase: PTSG_00752, PTSG_04093, PTSG_06179, PTSG_12407.
- (2R)-3-Sulfolactate <=> 3-Sulfopyruvate. (2R)-3-Sulfolactate + NAD+ <=> 3-Sulfopyruvate + NADH + H+ (R07136, EC 1.1.1.37). Catalysed by malate dehydrogenase: PTSG_02165; malate dehydrogenase: PTSG_11066.

Compounds on the reference map, across all species:
S-Adenosyl-L-methionine; S-Adenosyl-L-homocysteine; Pyruvate; L-Alanine; L-Aspartate; Glutathione; Sulfate; L-Serine; L-Methionine; Sulfite; L-Cysteine; 2-Oxobutanoate; L-Homocysteine; 5'-Methylthioadenosine; 3-Phospho-D-glycerate; L-Homoserine; Hydrogen sulfide; Methanethiol; L-Aspartate 4-semialdehyde; L-Cystine; L-Cysteate; 3-Sulfino-L-alanine; D-Cysteine; Mercaptopyruvate; O-Acetyl-L-serine; O-Phospho-L-serine; O-Acetyl-L-homoserine; O-Succinyl-L-homoserine; S-Adenosylmethioninamine; 4-Methylthio-2-oxobutanoic acid; 1-Aminocyclopropane-1-carboxylate; L-Homocystine; Thiocysteine; Dehydroalanine; L-Cystathionine; (S)-2-Aminobutanoate; L-Methionine S-oxide; 4-Phospho-L-aspartate; 5-Methylthio-D-ribose; N-Formylmethionine; 3-Phosphonooxypyruvate; S-Inosyl-L-homocysteine; S-Ribosyl-L-homocysteine; S-Methyl-5-thio-D-ribose 1-phosphate; S-Methyl-5-thio-D-ribulose 1-phosphate; Nicotianamine; Aminoacyl-L-methionine; S-Glutathionyl-L-cysteine; 3-Sulfinylpyruvate; 3-Sulfopyruvate; 3-Mercaptolactate; S-Sulfo-L-cysteine; Ethylene; 3-(Methylthio)propanoate; Sulfur dioxide; 1-Deoxy-D-xylulose 5-phosphate; HSO3-; (S)-3-Sulfolactate; (2R)-3-Sulfolactate; 1,2-Dihydroxy-5-(methylthio)pent-1-en-3-one; 2,3-Diketo-5-methylthiopentyl-1-phosphate; 2-Hydroxy-3-keto-5-methylthiopentenyl-1-phosphate; N-Acyl-L-homoserine lactone; 5'-S-Methyl-5'-thioinosine; gamma-L-Glutamyl-L-2-aminobutyrate; Ophthalmate; S-Methyl-1-thio-D-xylulose 5-phosphate

Modules complete in this genome:
- Cysteine biosynthesis, homocysteine + serine => cysteine (M00338)

Related pathways:
- Glycolysis / Gluconeogenesis; Alanine, aspartate and glutamate metabolism; Glycine, serine and threonine metabolism; Valine, leucine and isoleucine biosynthesis; Taurine and hypotaurine metabolism; Glutathione metabolism; Pyruvate metabolism; Propanoate metabolism; Pantothenate and CoA biosynthesis; Terpenoid backbone biosynthesis; Sulfur metabolism
